16S rRNA modification in Elusimicrobium minutum Pei191

Genome GCF_000020145.1 (Other_Bacteria); 7 of 16 orthologous groups present.

- RsmA, 16S rRNA A1518 and A1519 N6-dimethyltransferase RsmA/KsgA/DIM1 (COG0030; EC 2.1.1.182): EMIN_RS03605 (WP_012414870.1, 261 aa)
- RsmD, 16S rRNA G966 N2-methylase RsmD (COG0742; EC 2.1.1.171): EMIN_RS01565 (WP_012414482.1, 226 aa)
- RsmE, 16S rRNA U1498 N3-methylase RsmE (COG1385; EC 2.1.1.193): EMIN_RS08430 (WP_012415460.1, 230 aa)
- RsmG, 16S rRNA G527 N7-methylase RsmG (COG0357; EC 2.1.1.170): EMIN_RS06405 (WP_012415423.1, 202 aa)
- RmsH, 16S rRNA C1402 N4-methylase RsmH (COG0275; EC 2.1.1.199): EMIN_RS06395 (WP_012415421.1, 293 aa)
- RsmI, 16S rRNA C1402 (ribose-2'-O) methylase RsmI (COG0313; EC 2.1.1.198): EMIN_RS02660 (WP_012414683.1, 231 aa)
- YbeY, 16S rRNA maturation RNase YbeY (COG0319): EMIN_RS00330 (WP_012414247.1, 143 aa)
Not found in this genome: RsmB (COG0144), RsmC (COG2813), RimM (COG0806), RsuA (COG1187), IMP4 (COG2136), Nop10 (COG2260), Tsr3 (COG2042), GAR1 (COG3277), RlmE (COG0293)
